Organism: Secale cereale
Source: MapMan bin assignment (PLAZA 5.0)

Genes assigned to this bin (2):
- GWHGASIY025779
- GWHGASIY039279

MapMan bin: Chromatin organisation > nucleosome remodeling > SWI/SNF chromatin remodeling complexes > BAF-type modules > component BCL7B
Identifier: 12.4.1.2.3
Parent bin: Chromatin organisation > nucleosome remodeling > SWI/SNF chromatin remodeling complexes > BAF-type modules
